# Methane metabolism - Candidatus Purcelliella pentastirinorum
KEGG pathway ppet00680
Organism: Candidatus Purcelliella pentastirinorum (Prokaryotes > Bacteria > Enterobacteria > Purcelliella)
Projected from a reference pathway through KEGG orthologs, so not all of it need apply to this organism.
Class: Metabolism > Energy metabolism

[Formaldehyde assimilation, ribulose monophosphate pathway (module M00345, partly present)]
1) D-Ribulose 5-phosphate + Formaldehyde => D-arabino-Hex-3-ulose 6-phosphate. Reaction R05338. No gene is listed for this step.
2) D-arabino-Hex-3-ulose 6-phosphate => D-Fructose 6-phosphate. Reaction R05339. No gene is listed for this step.
3) D-Fructose 6-phosphate => D-Fructose 1,6-bisphosphate. ATP + D-Fructose 6-phosphate <=> ADP + D-Fructose 1,6-bisphosphate (R00756, EC 2.7.1.11). Catalysed by 6-phosphofructokinase 1: C9I82_384.
4) D-Fructose 1,6-bisphosphate <=> D-Glyceraldehyde 3-phosphate. D-Fructose 1,6-bisphosphate <=> Glycerone phosphate + D-Glyceraldehyde 3-phosphate (R01068, EC 4.1.2.13). Catalysed by fructose-bisphosphate aldolase, class II: C9I82_080.

[Further reactions]
- Glycine => L-Serine. 5,10-Methylenetetrahydrofolate + Glycine + H2O <=> Tetrahydrofolate + L-Serine (R00945, EC 2.1.2.1). Catalysed by glycine hydroxymethyltransferase: C9I82_109.
- 2-Phospho-D-glycerate <=> Phosphoenolpyruvate. 2-Phospho-D-glycerate <=> Phosphoenolpyruvate + H2O (R00658, EC 4.2.1.11). Catalysed by enolase 1/2/3: C9I82_081.
- L-Serine => 5,10-Methylenetetrahydromethanopterin. L-Serine + 5,6,7,8-Tetrahydromethanopterin <=> 5,10-Methylenetetrahydromethanopterin + Glycine + H2O (R09099, EC 2.1.2.1). Catalysed by glycine hydroxymethyltransferase: C9I82_109.
- 2-Phospho-D-glycerate <=> 3-Phospho-D-glycerate (R01518, EC 5.4.2.11). Catalysed by 2,3-bisphosphoglycerate-dependent phosphoglycerate mutase: C9I82_002.
